Pyridoxal phosphate phosphatase (Pdxp, UniProt Q8VD52)

Organism: Rattus norvegicus
EC: 3.1.3.3; 3.1.3.74
Copies in the complex: 2

Function:
Protein serine phosphatase that dephosphorylates 'Ser-3' in cofilin and probably also dephosphorylates phospho-serine residues in DSTN. Regulates cofilin-dependent actin cytoskeleton reorganization. Required for normal progress through mitosis and normal cytokinesis. Does not dephosphorylate phospho-threonines in LIMK1. Does not dephosphorylate peptides containing phospho-tyrosine. Pyridoxal phosphate (PLP) phosphatase, which also catalyzes the dephosphorylation of pyridoxine 5'-phosphate (PNP) and pyridoxamine 5'-phosphate (PMP), with order of substrate preference PLP > PNP > PMP.

Reactions catalysed:
Pyridoxamine + Phosphoric acid <= Pyridoxamine 5'-phosphate + Water
Pyridoxal 5'-phosphate + Water => Pyridoxal + Phosphoric acid
Pyridoxine 5'-phosphate + Water => Pyridoxine + Phosphoric acid